EMBL GEMs Anaplasma centrale str Israel: Cofactor and Prosthetic Group Biosynthesis
Organism: Anaplasma centrale str Israel
88 reactions and 64 genes.
The model file names no subsystems; reactions are grouped by the subsystem or pathway that their identifiers have in BiGG, VMH, KEGG or MetaCyc, so a group may be only a fragment of its pathway.

1. S-adenosylmethione:2-demethylmenaquinone methyltransferase (AMMQT8_2)
   2-Demethylmenaquinone 8 + S-Adenosyl-L-methionine → S-Adenosyl-L-homocysteine + H+ + Menaquinone 8  (cytosol)
   Genes: WP_012880476.1

2. L-aspartate oxidase (ASPO4)
   L-Aspartate + Menaquinone 8 → H+ + Iminoaspartate + Menaquinol 8  (cytosol)

3. Quinolinate synthase (QULNS), EC 2.5.1.72
   Dihydroxyacetone phosphate + Iminoaspartate → 2 H2O + Phosphate + Quinolinate  (cytosol)
   Genes: WP_041651336.1

4. Nicotinate-nucleotide diphosphorylase (carboxylating) (NNDPR), EC 2.4.2.19
   2 H+ + 5-Phospho-alpha-D-ribose 1-diphosphate + Quinolinate → CO2 + Nicotinate D-ribonucleotide + Diphosphate  (cytosol)
   Genes: WP_012880298.1

5. 4-amino-2-methyl-5-phosphomethylpyrimidine synthetase (AMPMS)
   5-amino-1-(5-phospho-D-ribosyl)imidazole + H2O → 4-Amino-2-methyl-5-phosphomethylpyrimidine + 2 Formate + 4 H+  (cytosol)
   Genes: WP_012880839.1

6. Phosphomethylpyrimidine kinase (PMPK), EC 2.7.4.7
   4-Amino-2-methyl-5-phosphomethylpyrimidine + ATP → 2-Methyl-4-amino-5-hydroxymethylpyrimidine diphosphate + ADP  (cytosol)
   Genes: WP_012880930.1

7. Thiamine-phosphate diphosphorylase (TMPPP), EC 2.5.1.3
   2-Methyl-4-amino-5-hydroxymethylpyrimidine diphosphate + 4-Methyl-5-(2-phosphoethyl)-thiazole + H+ → Diphosphate + Thiamin monophosphate  (cytosol)
   Genes: WP_012880915.1 or WP_012880930.1

8. Thiamine-phosphate kinase (TMPK), EC 2.7.4.16
   ATP + Thiamin monophosphate → ADP + Thiamine diphosphate  (cytosol)
   Genes: WP_049756293.1

9. 4-amino-2-methyl-5-phosphomethylpyrimidine synthetase (AMPMS2)
   5-amino-1-(5-phospho-D-ribosyl)imidazole + H2O + NAD+ → 4-Amino-2-methyl-5-phosphomethylpyrimidine + 2 Formate + 3 H+ + NADH  (cytosol)
   Genes: WP_012880839.1

10. L-aspartate oxidase (ASPO3)
   L-Aspartate + Ubiquinone-8 → H+ + Iminoaspartate + Ubiquinol-8  (cytosol)

11. Biotin synthase (ala-L producing) (BTS2)
   L-Cysteine + Dethiobiotin → L-Alanine + Biotin + 2 H+  (cytosol)
   Genes: WP_010265738.1

12. Biotin synthase (BTS3r), EC 2.8.1.6
   Dethiobiotin + 2 Sulfur ⇌ Biotin + Hydrogen sulfide  (cytosol)

13. Biotin synthase (BTS4), EC 2.8.1.6
   S-Adenosyl-L-methionine + Dethiobiotin + Sulfur → Biotin + 5'-Deoxyadenosine + H+ + L-Methionine  (cytosol)
   Genes: WP_010265738.1

14. 5'-deoxyadenosine nuclosidase (5DOAN)
   5'-Deoxyadenosine + H2O → 5'-deoxyribose + Adenine  (cytosol)

15. Chorismate pyruvate lyase (CHRPL), EC 4.1.3.40
   Chorismate → 4-Hydroxybenzoate + Pyruvate  (cytosol)

16. Hydroxybenzoate octaprenyltransferase (HBZOPT), EC 2.5.1.39
   4-Hydroxybenzoate + All-trans-Octaprenyl diphosphate → 3-Octaprenyl-4-hydroxybenzoate + Diphosphate  (cytosol)
   Genes: WP_012880562.1

17. Octaprenyl-hydroxybenzoate decarboxylase (OPHBDC), EC 4.1.1.98
   3-Octaprenyl-4-hydroxybenzoate + H+ → 2-Octaprenylphenol + CO2  (cytosol)
   Genes: WP_012880324.1 or WP_012880698.1 or (WP_012880324.1 and WP_012880698.1)

18. 2-Octaprenylphenol hydroxylase (OPHHX)
   2-Octaprenylphenol + 0.5 O2 → 2-Octaprenyl-6-hydroxyphenol  (cytosol)
   Genes: WP_010263403.1

19. 1-deoxy-D-xylulose 5-phosphate synthase (DXPS), EC 2.2.1.7
   Glyceraldehyde 3-phosphate + H+ + Pyruvate → CO2 + 1-deoxy-D-xylulose 5-phosphate  (cytosol)

20. 1-deoxy-D-xylulose reductoisomerase (DXPRIi), EC 1.1.1.267
   1-deoxy-D-xylulose 5-phosphate + H+ + NADPH → 2-C-methyl-D-erythritol 4-phosphate + NADP+  (cytosol)
   Genes: WP_012880654.1

21. 2-C-methyl-D-erythritol 4-phosphate cytidylyltransferase (MEPCT), EC 2.7.7.60
   2-C-methyl-D-erythritol 4-phosphate + CTP + H+ → 4-(cytidine 5'-diphospho)-2-C-methyl-D-erythritol + Diphosphate  (cytosol)
   Genes: WP_010269128.1

22. 4-(cytidine 5'-diphospho)-2-C-methyl-D-erythritol kinase (CDPMEK), EC 2.7.1.148
   4-(cytidine 5'-diphospho)-2-C-methyl-D-erythritol + ATP → 2-phospho-4-(cytidine 5'-diphospho)-2-C-methyl-D-erythritol + ADP + H+  (cytosol)
   Genes: WP_012880803.1

23. 2-C-methyl-D-erythritol 2,4-cyclodiphosphate synthase (MECDPS), EC 4.6.1.12
   2-phospho-4-(cytidine 5'-diphospho)-2-C-methyl-D-erythritol → 2-C-methyl-D-erythritol 2,4-cyclodiphosphate + CMP  (cytosol)
   Genes: WP_012881069.1

24. 2C-methyl-D-erythritol 2,4 cyclodiphosphate dehydratase (MECDPDH2)
   2-C-methyl-D-erythritol 2,4-cyclodiphosphate + NADH → 1-hydroxy-2-methyl-2-(E)-butenyl 4-diphosphate + H2O + NAD+  (cytosol)
   Genes: WP_012880656.1

25. 1-hydroxy-2-methyl-2-(E)-butenyl 4-diphosphate reductase (dmpp) (DMPPS), EC 1.17.1.2
   H+ + 1-hydroxy-2-methyl-2-(E)-butenyl 4-diphosphate + NADH → Dimethylallyl diphosphate + H2O + NAD+  (cytosol)
   Genes: WP_012880525.1 or WP_081440557.1

26. Dimethylallyltranstransferase (DMATT), EC 2.5.1.1
   Dimethylallyl diphosphate + Isopentenyl diphosphate → Geranyl diphosphate + Diphosphate  (cytosol)
   Genes: WP_012880356.1 or WP_041651145.1

27. Geranyltranstransferase (GRTT), EC 2.5.1.10
   Geranyl diphosphate + Isopentenyl diphosphate → Farnesyl diphosphate + Diphosphate  (cytosol)
   Genes: WP_012880356.1 or WP_041651145.1

28. Heme O synthase (HEMEOS), EC 2.5.1.-
   Farnesyl diphosphate + H2O + Protoheme → Heme O + Diphosphate  (cytosol)
   Genes: WP_012880471.1

29. Octaprenyl pyrophosphate synthase (OCTDPS), EC 2.5.1.90
   Farnesyl diphosphate + 5 Isopentenyl diphosphate → All-trans-Octaprenyl diphosphate + 5 Diphosphate  (cytosol)
   Genes: WP_012880356.1

30. 1,4-dihydroxy-2-naphthoate octaprenyltransferase (DHNAOT4), EC 2.5.1.74
   1,4-Dihydroxy-2-naphthoate + H+ + All-trans-Octaprenyl diphosphate → 2-Demethylmenaquinol 8 + CO2 + Diphosphate  (cytosol)

31. S-adenosylmethione:2-demthylmenaquinole methyltransferase (menaquinone 8) (AMMQLT8), EC 2.1.1.163
   2-Demethylmenaquinol 8 + S-Adenosyl-L-methionine → S-Adenosyl-L-homocysteine + H+ + Menaquinol 8  (cytosol)
   Genes: WP_012880476.1

32. Undecaprenyl diphosphate synthase (UDCPDPS), EC 2.5.1, 2.5.1.31, 2.5.1.
   Farnesyl diphosphate + 8 Isopentenyl diphosphate → 8 Diphosphate + Undecaprenyl diphosphate  (cytosol)
   Genes: WP_041651300.1

33. 1-hydroxy-2-methyl-2-(E)-butenyl 4-diphosphate reductase (ipdp) (IPDPS), EC 1.17.1.2
   H+ + 1-hydroxy-2-methyl-2-(E)-butenyl 4-diphosphate + NADH → H2O + Isopentenyl diphosphate + NAD+  (cytosol)
   Genes: WP_012880525.1 or WP_081440557.1

34. Pyridoxine 5'-phosphate synthase (PDX5PS)
   1-deoxy-D-xylulose 5-phosphate + NAD+ + O-Phospho-4-hydroxy-L-threonine → CO2 + H+ + 2 H2O + NADH + Pyridoxine 5'-phosphate + Phosphate  (cytosol)

35. Pyridoxine 5'-phosphate oxidase (PDX5POi), EC 1.4.3.5
   O2 + Pyridoxine 5'-phosphate → Hydrogen peroxide + Pyridoxal 5'-phosphate  (cytosol)
   Genes: WP_012880940.1 or WP_041651220.1

36. Thiazole phosphate synthesis (THZPSN)
   ATP + L-Cysteine + 1-deoxy-D-xylulose 5-phosphate + L-Tyrosine → 4-Methyl-5-(2-phosphoethyl)-thiazole + L-Alanine + AMP + CO2 + H+ + H2O + Diphosphate + 4-Hydroxy-benzyl alcohol  (cytosol)
   Genes: WP_012880255.1 or WP_049756293.1

37. 3,4-Dihydroxy-2-butanone-4-phosphate synthase (DB4PS), EC 4.1.99.12
   D-Ribulose 5-phosphate → 3,4-dihydroxy-2-butanone 4-phosphate + Formate + H+  (cytosol)
   Genes: WP_012880280.1 or WP_081440555.1

38. Riboflavin synthase (RBFSa), EC 2.5.1.78
   4-(1-D-Ribitylamino)-5-aminouracil + 3,4-dihydroxy-2-butanone 4-phosphate → 6,7-Dimethyl-8-(1-D-ribityl)lumazine + 2 H2O + Phosphate  (cytosol)
   Genes: WP_012880825.1 or (WP_012880825.1 and WP_012881037.1)

39. Riboflavin synthase (RBFSb), EC 2.5.1.9
   2 6,7-Dimethyl-8-(1-D-ribityl)lumazine → 4-(1-D-Ribitylamino)-5-aminouracil + Riboflavin  (cytosol)
   Genes: WP_012880825.1 or WP_012881037.1 or (WP_012880825.1 and WP_012881037.1)

40. Riboflavin kinase (RBFK), EC 2.7.1.26
   ATP + Riboflavin → ADP + FMN + H+  (cytosol)
   Genes: WP_012880429.1

41. FMN adenylyltransferase (FMNAT), EC 2.7.7.2
   ATP + FMN + H+ → FAD + Diphosphate  (cytosol)
   Genes: WP_012880429.1

42. Dihydroneopterin aldolase reversible (DHNPA2r), EC 4.1.2.25
   Dihydroneopterin ⇌ 6-hydroxymethyl dihydropterin + Glycolaldehyde  (cytosol)
   Genes: WP_012880687.1

43. 6-hydroxymethyl-dihydropterin pyrophosphokinase (HPPK2), EC 2.7.6.3
   6-hydroxymethyl dihydropterin + ATP → 6-hydroxymethyl-dihydropterin pyrophosphate + AMP + H+  (cytosol)
   Genes: WP_012880488.1

44. Dihydropteroate synthase (DHPS2), EC 2.5.1.15
   4-Aminobenzoate + 6-hydroxymethyl-dihydropterin pyrophosphate → Dihydropteroate + Diphosphate  (cytosol)
   Genes: WP_012880512.1

45. Dihydrofolate synthase (DHFS), EC 6.3.2.17
   ATP + Dihydropteroate + L-Glutamate → ADP + 7,8-Dihydrofolate + H+ + Phosphate  (cytosol)
   Genes: WP_012880512.1 or WP_012880673.1

46. Dihydrofolate reductase (DHFR), EC 1.5.1.3
   7,8-Dihydrofolate + H+ + NADPH ⇌ NADP+ + 5,6,7,8-Tetrahydrofolate  (cytosol)
   Genes: WP_010262423.1

47. Erythrose 4-phosphate dehydrogenase (E4PD), EC 1.2.1.72
   D-Erythrose 4-phosphate + H2O + NAD+ ⇌ 4-Phospho-D-erythronate + 2 H+ + NADH  (cytosol)
   Genes: WP_012880308.1

48. Erythronate 4-phosphate (4per) dehydrogenase (PERD), EC 1.1.1.290
   4-Phospho-D-erythronate + NAD+ ⇌ H+ + NADH + 2-Oxo-3-hydroxy-4-phosphobutanoate  (cytosol)

49. O-Phospho-4-hydroxy-L-threonine:2-oxoglutarate aminotransferase (OHPBAT), EC 2.6.1.52
   L-Glutamate + 2-Oxo-3-hydroxy-4-phosphobutanoate ⇌ 2-Oxoglutarate + O-Phospho-4-hydroxy-L-threonine  (cytosol)

50. Glutathione oxidoreductase (GTHOr), EC 1.8.1.7
   Oxidized glutathione + H+ + NADPH ⇌ 2 Reduced glutathione + NADP+  (cytosol)

51. GTP cyclohydrolase I (GTPCI), EC 3.5.4.16
   GTP + H2O → 2-Amino-4-hydroxy-6-(erythro-1,2,3-trihydroxypropyl)dihydropteridine triphosphate + Formate + H+  (cytosol)
   Genes: WP_012880723.1

52. GTP cyclohydrolase II (25drapp) (GTPCII2), EC 3.5.4.25
   GTP + 3 H2O → 2,5-Diamino-6-(ribosylamino)-4-(3H)-pyrimidinone 5'-phosphate + Formate + 2 H+ + Diphosphate  (cytosol)
   Genes: WP_081440555.1

53. Diaminohydroxyphosphoribosylaminopryrimidine deaminase (25drapp) (DHPPDA2), EC 3.5.4.26
   2,5-Diamino-6-(ribosylamino)-4-(3H)-pyrimidinone 5'-phosphate + H+ + H2O → 5-Amino-6-(5'-phosphoribosylamino)uracil + Ammonium  (cytosol)
   Genes: WP_012880236.1

54. 5-amino-6-(5-phosphoribosylamino)uracil reductase (APRAUR), EC 1.1.1.193
   5-Amino-6-(5'-phosphoribosylamino)uracil + H+ + NADPH → 5-Amino-6-(5'-phosphoribitylamino)uracil + NADP+  (cytosol)
   Genes: WP_012880236.1

55. Pyrimidine phosphatase (PMDPHT), EC 3.1.3.-
   5-Amino-6-(5'-phosphoribitylamino)uracil + H2O → 4-(1-D-Ribitylamino)-5-aminouracil + Phosphate  (cytosol)

56. Hydroxymethylpyrimidine kinase (ATP) (HMPK1), EC 2.7.1.49
   4-Amino-5-hydroxymethyl-2-methylpyrimidine + ATP → 4-Amino-2-methyl-5-phosphomethylpyrimidine + ADP + H+  (cytosol)
   Genes: WP_012880930.1

57. Lipoyl(octanoyl) transferase (LIPOCT)
   H+ + Octanoyl-ACP (n-C8:0ACP) → Acyl carrier protein + Octanoate (protein bound)  (cytosol)
   Genes: WP_012880506.1

58. Lipoate synthase (LIPOS)
   [4Fe-4S] iron-sulfur cluster + 2 S-Adenosyl-L-methionine + H+ + NAD+ + Octanoate (protein bound) → [2Fe-2S] iron-sulfur cluster + 2 5'-Deoxyadenosine + 2 Fe2+ + Lipoate (protein bound) + 2 L-Methionine + NADH  (cytosol)
   Genes: WP_041651151.1

59. Biotin synthase (BTS5)
   [2Fe-2S] iron-sulfur cluster + S-Adenosyl-L-methionine + Dethiobiotin → [2Fe-1S] desulfurated iron-sulfur cluster + Biotin + 5'-Deoxyadenosine + H+ + L-Methionine  (cytosol)
   Genes: WP_010265738.1

60. ISC [2Fe-2S] regeneration (I2FE2SR)
   [2Fe-1S] desulfurated iron-sulfur cluster + IscS with bound sulfur + IscU scaffold protein → 4 H+ + IscS sulfur acceptor protein + IscU with bound [2Fe-2S] cluster  (cytosol)
   Genes: WP_010267658.1 and WP_012658969.1

61. ISC Cysteine desulfuration (ICYSDS)
   L-Cysteine + IscS sulfur acceptor protein → L-Alanine + IscS with bound sulfur  (cytosol)
   Genes: WP_012658969.1 or WP_012880692.1

62. ISC [2Fe-2S] Synthesis II (I2FE2SS2)
   FADH2 + 2 Fe2+ + 2 IscS with bound sulfur + IscU with bound [2Fe-2S] cluster → FAD + 6 H+ + 2 IscS sulfur acceptor protein + IscU with two bound [2Fe-2S] clusters  (cytosol)

63. ISC [4Fe-4S] Reduction (I4FE4SR)
   FADH2 + 2 H+ + IscU with two bound [2Fe-2S] clusters → FAD + IscU with bound [4Fe-4S] cluster  (cytosol)
   Genes: WP_010267658.1

64. ISC [4Fe-4S] Transfer (I4FE4ST)
   4 H+ + IscU with bound [4Fe-4S] cluster → [4Fe-4S] iron-sulfur cluster + IscU scaffold protein  (cytosol)
   Genes: WP_010267658.1 and WP_012880693.1

65. ISC [2Fe-2S] Transfer (I2FE2ST)
   4 H+ + IscU with bound [2Fe-2S] cluster → [2Fe-2S] iron-sulfur cluster + IscU scaffold protein  (cytosol)
   Genes: WP_010267658.1 and WP_012880693.1

66. Ferrochelatase (FCLT), EC 4.99.1.1
   Fe2+ + Protoporphyrin → 2 H+ + Protoheme  (cytosol)
   Genes: WP_012880519.1

67. 3-methyl-2-oxobutanoate hydroxymethyltransferase (MOHMT), EC 2.1.2.11
   3-Methyl-2-oxobutanoate + H2O + 5,10-Methylenetetrahydrofolate → 2-Dehydropantoate + 5,6,7,8-Tetrahydrofolate  (cytosol)
   Genes: WP_012881023.1

68. 2-dehydropantoate 2-reductase (DPR), EC 1.1.1.169
   2-Dehydropantoate + H+ + NADPH → NADP+ + (R)-Pantoate  (cytosol)
   Genes: WP_012880287.1

69. Pantothenate synthase (PANTS), EC 6.3.2.1
   Beta-Alanine + ATP + (R)-Pantoate → AMP + H+ + (R)-Pantothenate + Diphosphate  (cytosol)
   Genes: WP_041651113.1

70. Pantothenate kinase (PNTK), EC 2.7.1.33
   ATP + (R)-Pantothenate → D-4'-Phosphopantothenate + ADP + H+  (cytosol)
   Genes: WP_012880945.1

71. Phosphopantothenate-cysteine ligase (PPNCL2), EC 6.3.2.5
   D-4'-Phosphopantothenate + CTP + L-Cysteine → N-((R)-4-Phosphopantothenoyl)-L-cysteine + CMP + H+ + Diphosphate  (cytosol)
   Genes: WP_012880269.1 or WP_012880508.1

72. Phosphopantothenoylcysteine decarboxylase (PPCDC), EC 4.1.1.36
   N-((R)-4-Phosphopantothenoyl)-L-cysteine + H+ → CO2 + Pantetheine 4'-phosphate  (cytosol)
   Genes: WP_012880269.1 or WP_012880508.1

73. Pantetheine-phosphate adenylyltransferase (PTPATi), EC 2.7.7.3
   ATP + H+ + Pantetheine 4'-phosphate → Dephospho-CoA + Diphosphate  (cytosol)
   Genes: WP_081440537.1

74. Dephospho-CoA kinase (DPCOAK), EC 2.7.1.24
   ATP + Dephospho-CoA → ADP + CoA + H+  (cytosol)
   Genes: WP_012880840.1

75. NAD diphosphatase (NADDP), EC 3.6.1.9
   H2O + NAD+ → AMP + 2 H+ + NMN  (cytosol)
   Genes: WP_012881016.1

76. Nicotinamide-nucleotide amidase (NMNDA), EC 3.5.1.42
   H2O + NMN → Ammonium + Nicotinate D-ribonucleotide  (cytosol)

77. NAD kinase (NADK), EC 2.7.1.23
   ATP + NAD+ → ADP + H+ + NADP+  (cytosol)
   Genes: WP_012881048.1

78. NAD synthase (nh3) (NADS1), EC 6.3.1.5
   ATP + Deamino-NAD+ + Ammonium → AMP + H+ + NAD+ + Diphosphate  (cytosol)
   Genes: WP_012880854.1

79. Naphthoate synthase (NPHS), EC 4.1.3.36
   O-Succinylbenzoyl-CoA → CoA + 1,4-Dihydroxy-2-naphthoate  (cytosol)

80. Coproporphyrinogen oxidase (O2 required) (CPPPGO), EC 1.3.3.3
   Coproporphyrinogen III + 2 H+ + O2 → 2 CO2 + 2 H2O + Protoporphyrinogen IX  (cytosol)
   Genes: WP_012880640.1

81. Protoporphyrinogen oxidase (aerobic) (PPPGO), EC 1.3.3.4
   1.5 O2 + Protoporphyrinogen IX → 3 H2O + Protoporphyrin  (cytosol)
   Genes: WP_041651114.1

82. Glutamate-1-semialdehyde aminotransferase (G1SAT), EC 5.4.3.8
   L-Glutamate 1-semialdehyde ⇌ 5-Amino-4-oxopentanoate  (cytosol)

83. Porphobilinogen synthase (PPBNGS), EC 4.2.1.24
   2 5-Amino-4-oxopentanoate → H+ + 2 H2O + Porphobilinogen  (cytosol)
   Genes: WP_041651557.1

84. Hydroxymethylbilane synthase (HMBS), EC 4.3.1.8
   H2O + 4 Porphobilinogen → Hydroxymethylbilane + 4 Ammonium  (cytosol)
   Genes: WP_010267733.1

85. Uroporphyrinogen-III synthase (UPP3S), EC 4.2.1.75
   Hydroxymethylbilane → H2O + Uroporphyrinogen III  (cytosol)

86. Uroporphyrinogen decarboxylase (uroporphyrinogen III) (UPPDC1), EC 4.1.1.37
   4 H+ + Uroporphyrinogen III → 4 CO2 + Coproporphyrinogen III  (cytosol)
   Genes: WP_012880294.1

87. Glutamyl-tRNA reductase (GLUTRR), EC 1.2.1.70
   L-Glutamyl-tRNA(Glu) + H+ + NADPH → L-Glutamate 1-semialdehyde + NADP+ + TRNA (Glu)  (cytosol)

88. Glutamyl-tRNA synthetase (GLUTRS), EC 6.1.1.24
   ATP + L-Glutamate + TRNA (Glu) → AMP + L-Glutamyl-tRNA(Glu) + Diphosphate  (cytosol)
   Genes: WP_041651158.1 or WP_041651320.1